# Inositol phosphate metabolism - Cellulosimicrobium cellulans
KEGG pathway cceu00562
Organism: Cellulosimicrobium cellulans (Prokaryotes > Bacteria > Actinomycetota > Cellulosimicrobium)
Derived from the reference map by orthology, which does not show that the pathway is active here.
Class: Metabolism > Carbohydrate metabolism

Reactions:
- 1D-myo-Inositol 3-phosphate => myo-Inositol. 1D-myo-Inositol 3-phosphate + H2O <=> myo-Inositol + Orthophosphate (R01187, EC 3.1.3.25). Catalysed by myo-inositol-1(or 4)-monophosphatase: CBR64_18500, CBR64_17460.
- Inositol 1-phosphate => myo-Inositol. Inositol 1-phosphate + H2O <=> myo-Inositol + Orthophosphate (R01185, EC 3.1.3.25). Catalysed by myo-inositol-1(or 4)-monophosphatase: CBR64_18500, CBR64_17460.
- myo-Inositol <=> 2,4,6/3,5-Pentahydroxycyclohexanone. myo-Inositol + NAD+ <=> 2,4,6/3,5-Pentahydroxycyclohexanone + NADH + H+ (R01183, EC 1.1.1.18). Catalysed by myo-inositol 2-dehydrogenase / D-chiro-inositol 1-dehydrogenase: CBR64_08445, CBR64_08450.
- 2,4,6/3,5-Pentahydroxycyclohexanone <=> 3D-3,5/4-Trihydroxycyclohexane-1,2-dione. 2,4,6/3,5-Pentahydroxycyclohexanone <=> 3D-3,5/4-Trihydroxycyclohexane-1,2-dione + H2O (R02782, EC 4.2.1.44). Catalysed by inosose dehydratase: CBR64_08730.
- 3-Oxopropanoate => Acetyl-CoA. 3-Oxopropanoate + CoA + NAD+ <=> Acetyl-CoA + CO2 + NADH + H+ (R00705, EC 1.2.1.18, 1.2.1.27). Catalysed by malonate-semialdehyde dehydrogenase (acetylating) / methylmalonate-semialdehyde dehydrogenase: CBR64_15240.
- 3-Oxopropanoate => Acetyl-CoA. 3-Oxopropanoate + CoA + NADP+ <=> Acetyl-CoA + CO2 + NADPH + H+ (R00706, EC 1.2.1.18). Catalysed by malonate-semialdehyde dehydrogenase (acetylating) / methylmalonate-semialdehyde dehydrogenase: CBR64_15240.
- Glycerone phosphate => D-Glyceraldehyde 3-phosphate. D-Glyceraldehyde 3-phosphate <=> Glycerone phosphate (R01015, EC 5.3.1.1). Catalysed by triosephosphate isomerase (TIM): CBR64_19115.
- myo-Inositol 4-phosphate => myo-Inositol. myo-Inositol 4-phosphate + H2O <=> myo-Inositol + Orthophosphate (R01186, EC 3.1.3.25). Catalysed by myo-inositol-1(or 4)-monophosphatase: CBR64_18500, CBR64_17460.
- D-Glucose 6-phosphate <=> 1D-myo-Inositol 3-phosphate (R07324, EC 5.5.1.4). Catalysed by myo-inositol-1-phosphate synthase: CBR64_04390, CBR64_07535, CBR64_20055.
- 1D-chiro-Inositol <=> 1-Keto-D-chiro-inositol. 1D-chiro-Inositol + NAD+ <=> 1-Keto-D-chiro-inositol + NADH + H+ (R09951, EC 1.1.1.369). Catalysed by myo-inositol 2-dehydrogenase / D-chiro-inositol 1-dehydrogenase: CBR64_08445, CBR64_08450.
